EMBL GEMs Mycobacterium riyadhense DSM 45176: Lipids
Organism: Mycobacterium riyadhense DSM 45176
5 reactions and 5 genes.
The model file names no subsystems; reactions are grouped by the subsystem or pathway that their identifiers have in BiGG, VMH, KEGG or MetaCyc, so a group may be only a fragment of its pathway.

reaction | equation | compartment | EC | gene rule | PMID
ACACT5r_1: Acetyl CoA C acyltransferase  decanoyl CoA | Acetyl-CoA + Decanoyl CoA <=> 3-Oxododecanoyl-CoA + CoA | cytosol | 2.3.1.16 | AADZ78_RS21270 | -
ACACT6r_1: Acetyl CoA C acyltransferase  dodecanoyl CoA | Acetyl-CoA + Dodecanoyl CoA n C120CoA <=> 3-Oxotetradecanoyl-CoA + CoA | cytosol | - | AADZ78_RS21270 | -
ACOAD20: Acyl CoA dehydrogenase  2 methylbutnoyl CoA | O2 + 2 2-Methylbutanoyl-CoA => 2 H2O + 2 Trans-2-Methylbut-2-enoyl-CoA | cytosol | 1.3.99.2 | AADZ78_RS07440 or AADZ78_RS18510 | -
ACOAD4_1: Acyl CoA dehydrogenase  decanoyl CoA | NAD+ + Decanoyl CoA <=> Trans-Dec-2-enoyl-CoA + H+ + NADH | cytosol | 1.1.1, 1.3.99.3 | WP_085250097.1 or AADZ78_RS06265 | -
ACOAD5_1: Acyl CoA dehydrogenase  dodecanoyl CoA | NAD+ + Dodecanoyl CoA n C120CoA <=> H+ + NADH + Trans Dodec 2 enoyl CoA | cytosol | - | WP_085250097.1 or AADZ78_RS06265 | -

Genes: AADZ78_RS21270, AADZ78_RS07440, AADZ78_RS18510, WP_085250097.1, AADZ78_RS06265